Organism: Thalassovita gelatinovora. Proteins placed by automatic annotation (unreviewed entries).

Sub-pathway: isocitrate from oxaloacetate
Step 1 of 2: citrate synthase (unknown stereospecificity) (EC 2.3.3.16); citrate (Si)-synthase (EC 2.3.3.1). Genes: gltA_1 (TG4357_00217, A0A0P1FRE8)
  oxaloacetate + acetyl-CoA + H2O = citrate + CoA + H(+) [RHEA:16845]
Step 2 of 2: aconitate hydratase (EC 4.2.1.3); 2-methylisocitrate dehydratase (EC 4.2.1.99). Genes: acnA (TG4357_00092, A0A0P1F3X1)
  citrate = D-threo-isocitrate [RHEA:10336]
  (2S,3R)-3-hydroxybutane-1,2,3-tricarboxylate = 2-methyl-cis-aconitate + H2O [RHEA:17941]

Sub-pathway: succinate from succinyl-CoA (ligase route)
Step 1 of 1: succinate--CoA ligase (ADP-forming) (EC 6.2.1.5); succinate--CoA ligase (GDP-forming) (EC 6.2.1.4). Genes: sucD (TG4357_02157, A0A0P1FWB0)
  succinate + ATP + CoA = succinyl-CoA + ADP + phosphate [RHEA:17661]
  GTP + succinate + CoA = succinyl-CoA + GDP + phosphate [RHEA:22120]
Step 1 of 1: succinate--CoA ligase (ADP-forming) (EC 6.2.1.5); succinate--CoA ligase (GDP-forming) (EC 6.2.1.4); malate--CoA ligase (EC 6.2.1.9). Genes: sucC (TG4357_02156, A0A0N7LVD1)
  succinate + ATP + CoA = succinyl-CoA + ADP + phosphate [RHEA:17661]
  GTP + succinate + CoA = succinyl-CoA + GDP + phosphate [RHEA:22120]
  (S)-malate + ATP + CoA = (S)-malyl-CoA + ADP + phosphate [RHEA:26193]

Sub-pathway: fumarate from succinate (eukaryal route)
Step 1 of 1: succinate dehydrogenase (EC 1.3.5.1). Genes: sdhB (TG4357_02143, A0A0P1FCR4), sdhA (TG4357_02145, A0A0P1G191)
  a quinone + succinate = fumarate + a quinol [RHEA:40523]

Sub-pathway: (S)-malate from fumarate
Step 1 of 1: fumarate hydratase (EC 4.2.1.2). Genes: fumC (TG4357_03799, A0A0P1FL49)
  (S)-malate = fumarate + H2O [RHEA:12460]

Not placed at a step:
Other members. Genes: TG4357_02146 (A0A0P1FCV0)

Pathway: tricarboxylic acid cycle (carbohydrate metabolism) in Thalassovita gelatinovora.
